Pyridoxine 5'-phosphate biosynthesis in Kolteria novifilia

Class: Cofactor biosynthesis. Proteins placed by automatic annotation (unreviewed entries).

Sub-pathway: pyridoxine 5'-phosphate from D-erythrose 4-phosphate
Step 5 of 5: pyridoxine 5'-phosphate synthase (EC 2.6.99.2). Genes: pdxJ (Pan216_26330, A0A518B462)
  3-amino-2-oxopropyl phosphate + 1-deoxy-D-xylulose 5-phosphate = pyridoxine 5'-phosphate + phosphate + 2 H2O + H(+) [RHEA:15265]
